UDP-alpha-D-glucuronate biosynthesis in Sphingomonas gilva

Class: Nucleotide-sugar biosynthesis. Proteins placed by automatic annotation (unreviewed entries).

Sub-pathway: UDP-alpha-D-glucuronate from UDP-alpha-D-glucose
Step 1 of 1: UDP-glucose 6-dehydrogenase (EC 1.1.1.22). Genes: D1610_01465 (A0A396S0A6)
  UDP-alpha-D-glucose + 2 NAD(+) + H2O = UDP-alpha-D-glucuronate + 2 NADH + 3 H(+) [RHEA:23596]
